# MDP1
Organism: Homo sapiens
Evidence: text mining, prediction, high-throughput screens or automatic expansion of pathway diagrams; not curated as such by hand
Identifier: Q86V88
Protein name: Magnesium-dependent phosphatase 1

Text-mined or predicted regulation:
- Transcription factors without a cited paper, each regulates transcription of MDP1: ATF3, CEBPB, FOSL2, JUND, NR3C1, RAD21, TCF12 [ENCODE-proximal]; CEBPA, E2F4, ESR1, ETS1, FOS, HNF4A [PAZAR, DoRothEA confidence D]; CTCF [ENCODE-proximal, PAZAR, DoRothEA confidence D]